Multi-process regulation > UPR (Unfolded Protein Response) signalling > S1P/S2P-bZIP17/28 pathway > transcription factor (bZIP17/28)
Beta vulgaris subsp. vulgaris, MapMan bin assignment (MapMan store resource 534)

Identifier: 27.11.2.3
Parent bin: Multi-process regulation > UPR (Unfolded Protein Response) signalling > S1P/S2P-bZIP17/28 pathway

Genes assigned to this bin (1):
- bv3_063410_ixst
